Histidine metabolism in Bacillus patagoniensis DSM 16117
Subsystem of EMBL GEMs Bacillus patagoniensis DSM 16117, a genome-scale metabolic model of Bacillus patagoniensis DSM 16117. It holds 10 reactions and 13 genes.
The model file names no subsystems; reactions are grouped by the subsystem or pathway that their identifiers have in BiGG, VMH, KEGG or MetaCyc, so a group may be only a fragment of its pathway.

- Allantoate + H2O <-> (-)-Ureidoglycolate + Urea in the cytosol. Allantoate amidinohydrolase  reversible (EC 3.5.3.4), encoded by WP_078395074.1.
- H2O + L-Histidinol phosphate -> L-Histidinol + Phosphate in the cytosol. Histidinol-phosphatase (EC 3.1.3.15), encoded by WP_078393978.1 or WP_078395444.1 or WP_078395520.1.
- H2O + L-Histidinol + 2 NAD+ -> 3 H+ + L-Histidine + 2 NADH in the cytosol. Histidinol dehydrogenase (EC 1.1.1.23), encoded by WP_078392200.1 or WP_078395653.1.
- L-Histidine -> Ammonium + Urocanate in the cytosol. Histidase r (EC 4.3.1.3), encoded by WP_078393087.1.
- H2O + Urocanate -> 4-Imidazolone-5-propanoate in the cytosol. Urocanase (EC 4.2.1.49), encoded by WP_078393632.1.
- H2O + 4-Imidazolone-5-propanoate -> H+ + N-Formimidoyl-L-glutamate in the cytosol. Imidazolonepropionase (EC 3.5.2.7), encoded by WP_078393631.1.
- 1-(5-Phosphoribosyl)-5-[(5-phosphoribosylamino)methylideneamino]imidazole-4-carboxamide <-> 5-[(5-phospho-1-deoxyribulos-1-ylamino)methylideneamino]-1-(5-phosphoribosyl)imidazole-4-carboxamide in the cytosol. 1-(5-phosphoribosyl)-5-[(5-phosphoribosylamino)methylideneamino)imidazole-4-carboxamide isomerase (EC 5.3.1.16), encoded by WP_078392197.1.
- ATP + Alpha-D-Ribose 5-phosphate <-> AMP + H+ + 5-Phospho-alpha-D-ribose 1-diphosphate in the cytosol. Phosphoribosylpyrophosphate synthetase (EC 2.7.6.1), encoded by WP_078393325.1.
- ATP + 5-Phospho-alpha-D-ribose 1-diphosphate -> Diphosphate + 1-(5-Phosphoribosyl)-ATP in the cytosol. ATP phosphoribosyltransferase (EC 2.4.2.17), encoded by WP_078392201.1.
- H2O + 1-(5-Phosphoribosyl)-ATP -> H+ + Diphosphate + 1-(5-Phosphoribosyl)-AMP in the cytosol. Phosphoribosyl-ATP pyrophosphatase (EC 3.6.1.31), encoded by WP_078392195.1.